One subsystem of Path2Models BMID000000141105, a genome-scale metabolic model of Trichophyton verrucosum (strain HKI 0517): 13 reactions and 10 genes.
The model assigns no subsystems; reactions are grouped by the KEGG pathway of their KEGG reaction, so a group may be only a fragment of its pathway. Arrows are two-way because the pipeline did not curate directions.

1. 1-(5-phospho-D-ribosyl)-ATP:diphosphate phospho-alpha-D-ribosyl-transferase, EC 2.4.2.17
   ATP + 5-phosphoribosyl diphosphate ⇌ diphosphate(3-) + 1-(5-phospho-D-ribosyl)-ATP  (intracellular)
   Genes: TRV_03217

2. Phosphoribosyl-ATP pyrophosphohydrolase, EC 3.6.1.31
   H(+) + diphosphate(3-) + 1-(5-phosphoribosyl)-5'-AMP ⇌ 1-(5-phospho-D-ribosyl)-ATP + H2O  (intracellular)
   Genes: TRV_06267

3. 5-Amino-2-oxopentanoate:2-oxoglutarate aminotransferase, EC 2.6.1.9
   3-(imidazol-4-yl)-2-oxopropyl phosphate(2-) + L-glutamate ⇌ L-histidinol phosphate(1-) + 2-oxoglutarate  (intracellular)
   Genes: TRV_00928

4. L-Histidinol-phosphate phosphohydrolase, EC 3.1.3.15
   L-histidinol(1+) + phosphate ⇌ L-histidinol phosphate(1-) + H2O  (intracellular)
   Genes: TRV_01012

5. D-erythro-1-(Imidazol-4-yl)glycerol 3-phosphate hydro-lyase, EC 4.2.1.19
   3-(imidazol-4-yl)-2-oxopropyl phosphate(2-) + H2O ⇌ D-erythro-1-(imidazol-4-yl)glycerol 3-phosphate(2-)  (intracellular)
   Genes: TRV_04857

6. R04558, EC 2.4.2.-, 4.1.3.-
   H(+) + D-erythro-1-(imidazol-4-yl)glycerol 3-phosphate(2-) + 5-amino-1-(5-phospho-D-ribosyl)imidazole-4-carboxamide(2-) + L-glutamate ⇌ 5-[(5-phospho-1-deoxy-D-ribulos-1-ylimino)methylamino]-1-(5-phospho-D-ribosyl)imidazole-4-carboxamide + L-glutamine zwitterion  (intracellular)
   Genes: TRV_03046

7. N-(5'-Phospho-D-ribosylformimino)-5-amino-1- (5''-phospho-D-ribosyl)-4-imidazolecarboxamide ketol-isomerase, EC 5.3.1.16
   1-(5-phospho-D-ribosyl)-5-[(5-phospho-D-ribosylamino)methylideneamino]imidazole-4-carboxamide(4-) ⇌ 5-[(5-phospho-1-deoxy-D-ribulos-1-ylimino)methylamino]-1-(5-phospho-D-ribosyl)imidazole-4-carboxamide  (intracellular)
   Genes: TRV_04874

8. 1-(5-phospho-D-ribosyl)-AMP 1,6-hydrolase, EC 3.5.4.19
   1-(5-phospho-D-ribosyl)-5-[(5-phospho-D-ribosylamino)methylideneamino]imidazole-4-carboxamide(4-) ⇌ 1-(5-phosphoribosyl)-5'-AMP + H2O  (intracellular)
   Genes: TRV_06267

9. L-histidine carboxy-lyase (histamine-forming), EC 4.1.1.22, 4.1.1.28
   H(+) + L-histidine zwitterion ⇌ CO(2) + histaminium  (intracellular)
   Genes: TRV_07554

10. Imidazole acetaldehyde:NAD+ oxidoreductase, EC 1.2.1.3
   2 H(+) + NADH(2-) + imidazole-4-acetate ⇌ imidazole-4-acetaldehyde + H2O + NAD(+)  (intracellular)
   Genes: TRV_03424

11. 3-Methylimidazole acetaldehyde:NAD+ oxidoreductase, EC 1.2.1.5
   H2O + 1-methylimidazole-4-acetaldehyde + NAD(+) ⇌ H(+) + H(+) + NADH(2-) + 3-Methylimidazoleacetic acid  (intracellular)
   Genes: TRV_00129

12. L-histidinal:NAD+ oxidoreductase, EC 1.1.1.23
   H2O + L-histidinal + NAD(+) ⇌ 2 H(+) + NADH(2-) + L-histidine zwitterion  (intracellular)
   Genes: TRV_06267

13. L-Histidinol:NAD+ oxidoreductase, EC 1.1.1.23
   H(+) + NADH(2-) + L-histidinal ⇌ L-histidinol(1+) + NAD(+)  (intracellular)
   Genes: TRV_06267

Genes: TRV_07554, TRV_03424, TRV_00129, TRV_03217, TRV_06267, TRV_01012, TRV_00928, TRV_04857, TRV_04874, TRV_03046

Subsystem: Histidine metabolism